Menaquinone biosynthesis in Gemmatirosa kalamazoonensis KBS708

Genome GCF_000522985.1 (Other_Bacteria); 7 of 12 orthologous groups present.

- MenH, 2-succinyl-6-hydroxy-2,4-cyclohexadiene-1-carboxylate synthase (COG0596; EC 4.2.99.20): J421_RS02875 (WP_025409660.1, 277 aa), J421_RS03245 (WP_025409731.1, 311 aa), J421_RS05450 (WP_025410155.1, 298 aa), J421_RS05900 (WP_025410244.1, 240 aa), J421_RS06675 (WP_025410398.1, 274 aa), J421_RS06735 (WP_025410410.1, 352 aa), J421_RS09205 (WP_025410888.1, 342 aa), J421_RS09660 (WP_025410978.1, 355 aa), J421_RS10560 (WP_025411147.1, 318 aa), J421_RS12215 (WP_025411457.1, 290 aa), J421_RS18450 (WP_025412653.1, 299 aa), J421_RS21175 (WP_025413175.1, 277 aa), J421_RS22390 (WP_158508875.1, 314 aa), J421_RS22400 (WP_025413416.1, 274 aa), J421_RS23895 (WP_104023227.1, 323 aa), J421_RS24655 (WP_025413784.1, 280 aa), J421_RS25850 (WP_104023300.1, 399 aa), J421_RS27470 (WP_025414327.1, 293 aa), J421_RS30140 (WP_025414850.1, 316 aa)
- MenE/FadK, O-succinylbenzoic acid-CoA ligase (COG0318; EC 6.2.1.26): J421_RS07590 (WP_025410575.1, 547 aa), J421_RS09020 (WP_025410852.1, 514 aa), J421_RS11025 (WP_025411234.1, 493 aa), J421_RS13000 (WP_025411614.1, 531 aa), J421_RS18810 (WP_025412714.1, 523 aa)
- FadM, 1,4-dihydroxy-2-naphthoyl-CoA hydrolase (COG0824; EC 3.1.2.28): J421_RS02910 (WP_025409667.1, 134 aa), J421_RS10500 (WP_025411135.1, 138 aa), J421_RS16060 (WP_025412203.1, 136 aa), J421_RS30615 (WP_025414943.1, 148 aa), J421_RS32985 (WP_158508874.1, 150 aa)
- MqnA, Chorismate dehydratase (COG1427; EC 4.2.1.151): J421_RS16430 (WP_025412269.1, 284 aa)
- Add, 6-amino-6-deoxyfutalosine deaminase (COG1816; EC 3.5.4.40): J421_RS19365 (WP_025412822.1, 372 aa)
- MtnN, Futalosine hydrolase (COG0775; EC 3.2.2.26): J421_RS03485 (WP_025409779.1, 266 aa), J421_RS24025 (WP_025413662.1, 254 aa)
- MqnD, 1,4-dihydroxy-6-naphtoate synthase (COG2107; EC 4.1.-.-): J421_RS02235 (WP_025409533.1, 282 aa)
Not found in this genome: MenF (COG1169), MenD (COG1165), MenC (COG1441), MenB (COG0447), MenA (COG1575)
